One subsystem of 2795027.4 (emmamglass/ProbioticsAndWomensHealth), a genome-scale metabolic model of Capnocytophaga periodontitidis: 5 reactions and 7 genes.
The model file names no subsystems; reactions are grouped by the subsystem or pathway that their identifiers have in BiGG, VMH, KEGG or MetaCyc, so a group may be only a fragment of its pathway.
Identifiers like capn:CBG49_00915 are KEGG genes, often of other species, which seem to stand in for this genome's matching genes.

1. Coenzyme B:coenzyme M:methanophenazine oxidoreductase, EC 1.8.98.1
   CoM-S-S-CoB + Dihydromethanophenazine ⇌ HTP + Methanophenazine + CoM  (cytosol)
   Genes: capn:CBG49_00915 or mhaz:BHR79_00205

2. Fructose-Bisphosphate Aldolase, Putative, EC 4.1.2.13
   Glycerone-phosphate + Glyceraldehyde3-phosphate ⇌ D-fructose-1,6-bisphosphate  (cytosol)
   Genes: capn:CBG49_09725 or capn:CBG49_01400

3. Fructose-1,6-Bisphosphatase, Putative / D-Fructose-1,6-Bisphosphate 1-Phosphohydrolase, Putative / Fbpase, Putative, EC 3.1.3.11
   D-fructose-1,6-bisphosphate + H2O ⇌ D-fructose-6-phosphate + Phosphate  (cytosol)
   Genes: capn:CBG49_00180

4. Phosphofructokinase, EC 2.7.1.11
   ATP + D-fructose-6-phosphate ⇌ ADP + H+ + D-fructose-1,6-bisphosphate  (cytosol)
   Genes: capn:CBG49_11875

5. 5,10-methylenetetrahydromethanopterin:glycine hydroxymethyltransferase, EC 2.1.2.-, 2.1.2.1
   H4MPT + L-Serine ⇌ 5,10-Methylenetetrahydromethanopterin + H2O + Glycine  (cytosol)
   Genes: capn:CBG49_11925

Genes: capn:CBG49_00915, mhaz:BHR79_00205, capn:CBG49_00180, capn:CBG49_09725, capn:CBG49_01400, capn:CBG49_11875, capn:CBG49_11925

Subsystem: Methane metabolism